Pathway: Riboflavin metabolism - Thiomicrolovo zhangzhouensis
KEGG pathway tzh00740
Organism: Thiomicrolovo zhangzhouensis (Prokaryotes > Bacteria > Campylobacterota > Thiomicrolovo)
The steps and any description are KEGG's general ones. This genome's genes are matched to them by orthology.
Only part of this genome's gene assignments is listed here.
Class: Metabolism > Metabolism of cofactors and vitamins

## Reactions
GTP => 2,5-Diamino-6-(5-phospho-D-ribosylamino)pyrimidin-4(3H)-one. GTP + 4 H2O <=> Formate + 2,5-Diamino-6-(5-phospho-D-ribosylamino)pyrimidin-4(3H)-one + 2 Orthophosphate (R00425, EC 3.5.4.25). Catalysed by GTP cyclohydrolase II: ribA (WCX18_03100).
2,5-Diamino-6-(5-phospho-D-ribosylamino)pyrimidin-4(3H)-one => 5-Amino-6-(5'-phosphoribosylamino)uracil. 2,5-Diamino-6-(5-phospho-D-ribosylamino)pyrimidin-4(3H)-one + H2O <=> 5-Amino-6-(5'-phosphoribosylamino)uracil + Ammonia (R03459, EC 3.5.4.26). Catalysed by diaminohydroxyphosphoribosylaminopyrimidine deaminase / 5-amino-6-(5-phosphoribosylamino)uracil reductase: ribD (WCX18_09420).
5-Amino-6-(5'-phosphoribosylamino)uracil => 5-Amino-6-(5'-phospho-D-ribitylamino)uracil. 5-Amino-6-(5'-phospho-D-ribitylamino)uracil + NADP+ <=> 5-Amino-6-(5'-phosphoribosylamino)uracil + NADPH + H+ (R03458, EC 1.1.1.193). Catalysed by diaminohydroxyphosphoribosylaminopyrimidine deaminase / 5-amino-6-(5-phosphoribosylamino)uracil reductase: ribD.
5-Amino-6-(1-D-ribitylamino)uracil + L-3,4-Dihydroxybutan-2-one 4-phosphate => 6,7-Dimethyl-8-(D-ribityl)lumazine. 5-Amino-6-(1-D-ribitylamino)uracil + L-3,4-Dihydroxybutan-2-one 4-phosphate <=> 6,7-Dimethyl-8-(D-ribityl)lumazine + 2 H2O + Orthophosphate (R04457, EC 2.5.1.78). Catalysed by 6,7-dimethyl-8-ribityllumazine synthase: ribE (WCX18_10330).
6,7-Dimethyl-8-(D-ribityl)lumazine => Riboflavin. 2 6,7-Dimethyl-8-(D-ribityl)lumazine <=> Riboflavin + 5-Amino-6-(1-D-ribitylamino)uracil (R00066, EC 2.5.1.9). Catalysed by riboflavin synthase: ribE (WCX18_00840).
